# Chromatin organisation > post-translational histone modification > histone deacetylation > HD1 histone deacetylase family > class-I histone deacetylase activities > histone deacetylase (HDA8)

Organism: Panicum hallii
Source: MapMan bin assignment (PLAZA 5.0)

Genes assigned to this bin (6):
Pahal.6G147600, Pahal.7G138200, Pahal.4G100100, Pahal.3G261300, Pahal.5G266300, Pahal.1G086400

Identifier: 12.3.2.1.1.3
Parent bin: Chromatin organisation > post-translational histone modification > histone deacetylation > HD1 histone deacetylase family > class-I histone deacetylase activities
